Organism: Magnetospira QH-2, genome GCF_000968135.1 (Alphaproteobacteria); 15 of 15 orthologous groups of one pathway present.

- AccA, Acetyl-CoA carboxylase alpha subunit (COG0825; EC 6.4.1.2): MGMAQ_RS13430 (WP_046021941.1, 318 aa)
  hydrogencarbonate + acetyl-CoA + ATP = malonyl-CoA + ADP + phosphate + H(+)
- AccB, Biotin carboxyl carrier protein (COG0511): MGMAQ_RS06210 (WP_046020860.1, 152 aa), MGMAQ_RS10275 (WP_046021477.1, 131 aa)
- AccC, Biotin carboxylase (COG0439; EC 6.3.4.14): MGMAQ_RS06205 (WP_046020859.1, 449 aa)
  N(6)-biotinyl-L-lysyl-[protein] + hydrogencarbonate + ATP = N(6)-carboxybiotinyl-L-lysyl-[protein] + ADP + phosphate + H(+)
- AccD, Acetyl-CoA carboxylase beta subunit (COG0777; EC 6.4.1.2): MGMAQ_RS03020 (WP_082085237.1, 335 aa)
  hydrogencarbonate + acetyl-CoA + ATP = malonyl-CoA + ADP + phosphate + H(+)
- FabD, Malonyl CoA-acyl carrier protein transacylase (COG0331; EC 2.3.1.39): MGMAQ_RS12340 (WP_046021771.1, 313 aa)
  holo-[ACP] + malonyl-CoA = malonyl-[ACP] + CoA
- FabH, 3-oxoacyl-[acyl-carrier-protein] synthase III (COG0332; EC 2.3.1.41;EC 2.3.1.180): MGMAQ_RS09200 (WP_046021308.1, 336 aa)
  a fatty acyl-[ACP] + malonyl-[ACP] + H(+) = a 3-oxoacyl-[ACP] + holo-[ACP] + CO2; malonyl-[ACP] + acetyl-CoA + H(+) = 3-oxobutanoyl-[ACP] + CO2 + CoA
- FabG, 3-oxoacyl-[acyl-carrier-protein] reductase (COG1028; EC 1.1.1.100): MGMAQ_RS00815 (WP_046020032.1, 257 aa), MGMAQ_RS06780 (WP_173427166.1, 259 aa), MGMAQ_RS10255 (WP_046021473.1, 238 aa), MGMAQ_RS10350 (WP_046021490.1, 227 aa), MGMAQ_RS10495 (WP_046021513.1, 250 aa), MGMAQ_RS12225 (WP_046021752.1, 246 aa), MGMAQ_RS12335 (WP_046021770.1, 245 aa), MGMAQ_RS12585 (WP_046021810.1, 251 aa), MGMAQ_RS12990 (WP_046021869.1, 243 aa), MGMAQ_RS14320 (WP_046022076.1, 240 aa), MGMAQ_RS14460 (WP_046022097.1, 252 aa), MGMAQ_RS16595 (WP_046022427.1, 683 aa), MGMAQ_RS17675 (WP_046022585.1, 256 aa), MGMAQ_RS17795 (WP_052716526.1, 247 aa), MGMAQ_RS17840 (WP_046022610.1, 265 aa)
  a (3R)-hydroxyacyl-[ACP] + NADP(+) = a 3-oxoacyl-[ACP] + NADPH + H(+)
- FabA, 3-hydroxymyristoyl/3-hydroxydecanoyl-[acyl carrier protein] dehydratase (COG0764; EC 4.2.1.59): MGMAQ_RS21195 (WP_046021435.1, 156 aa)
  a (3R)-hydroxyacyl-[ACP] = a (2E)-enoyl-[ACP] + H2O
- FabI, Enoyl-[acyl-carrier-protein] reductase (COG0623; EC 1.3.1.9): MGMAQ_RS03525 (WP_046020453.1, 282 aa)
  a 2,3-saturated acyl-[ACP] + NAD(+) = a (2E)-enoyl-[ACP] + NADH + H(+)
- FabB, 3-oxoacyl-[acyl-carrier-protein] synthase (COG0304; EC 2.3.1.41): MGMAQ_RS12325 (WP_046021768.1, 419 aa)
  a fatty acyl-[ACP] + malonyl-[ACP] + H(+) = a 3-oxoacyl-[ACP] + holo-[ACP] + CO2
- PaaJ, Acetyl-CoA acetyltransferase (COG0183; EC 2.3.1.9): MGMAQ_RS06325 (WP_046020879.1, 380 aa), MGMAQ_RS10260 (WP_046021474.1, 393 aa), MGMAQ_RS14325 (WP_046022077.1, 391 aa)
  2 acetyl-CoA = acetoacetyl-CoA + CoA
- FadB, 3-hydroxyacyl-CoA dehydrogenase (COG1250; EC 1.1.1.35): MGMAQ_RS06330 (WP_046020880.1, 726 aa), MGMAQ_RS14245 (WP_046022063.1, 298 aa), MGMAQ_RS14810 (WP_046022156.1, 290 aa)
  a (3S)-3-hydroxyacyl-CoA + NAD(+) = a 3-oxoacyl-CoA + NADH + H(+)
- CaiD, Enoyl-CoA hydratase/carnithine racemase (COG1024; EC 4.2.1.17;EC 4.2.1.149): MGMAQ_RS06330 (WP_046020880.1, 726 aa), MGMAQ_RS08505 (WP_046021197.1, 260 aa), MGMAQ_RS16245 (WP_046022376.1, 551 aa), MGMAQ_RS18905 (WP_046022778.1, 258 aa)
  (1) a 4-saturated-(3S)-3-hydroxyacyl-CoA = a (3E)-enoyl-CoA + H2O. (2) a (3S)-3-hydroxyacyl-CoA = a (2E)-enoyl-CoA + H2O; (R)-carnitinyl-CoA = crotonobetainyl-CoA + H2O
- CaiA, Acyl-CoA dehydrogenase (COG1960; EC 1.3.99.-): MGMAQ_RS06335 (WP_082085563.1, 772 aa), MGMAQ_RS14835 (WP_148560985.1, 553 aa), MGMAQ_RS14965 (WP_046022183.1, 379 aa)
- AcpP, Acyl carrier protein (COG0236): MGMAQ_RS04780 (WP_052716126.1, 1985 aa), MGMAQ_RS04910 (WP_046020666.1, 83 aa), MGMAQ_RS05465 (WP_158498784.1, 72 aa), MGMAQ_RS08150 (WP_082085338.1, 794 aa), MGMAQ_RS12330 (WP_046021769.1, 78 aa), MGMAQ_RS21140 (WP_046022602.1, 80 aa)

Pathway or system: Fatty acids biosynthesis.
